Protoporphyrin-IX biosynthesis in Rothia nasimurium

Class: Porphyrin-containing compound metabolism. Proteins placed by automatic annotation (unreviewed entries).

Sub-pathway: 5-aminolevulinate from L-glutamyl-tRNA(Glu)
Step 1 of 2: glutamyl-tRNA reductase (EC 1.2.1.70). Genes: hemA (A7979_08215, A0A1Y1RLJ0)
  (S)-4-amino-5-oxopentanoate + tRNA(Glu) + NADP(+) = L-glutamyl-tRNA(Glu) + NADPH + H(+) [RHEA:12344]
Step 2 of 2: glutamate-1-semialdehyde 2,1-aminomutase (EC 5.4.3.8). Genes: hemL (A7979_08175, A0A1Y1RMJ4)
  (S)-4-amino-5-oxopentanoate = 5-aminolevulinate [RHEA:14265]

Sub-pathway: coproporphyrinogen-III from 5-aminolevulinate
Step 1 of 4: porphobilinogen synthase (EC 4.2.1.24). Genes: A7979_08180 (A0A1Y1RML6)
  2 5-aminolevulinate = porphobilinogen + 2 H2O + H(+) [RHEA:24064]
Step 3 of 4: uroporphyrinogen-III synthase (EC 4.2.1.75). Genes: A7979_08185 (A0A1Y1RMD6)
  hydroxymethylbilane = uroporphyrinogen III + H2O [RHEA:18965]
Step 4 of 4: uroporphyrinogen decarboxylase (EC 4.1.1.37). Genes: hemE (A7979_08210, A0A1Y1RLF3)
  uroporphyrinogen III + 4 H(+) = coproporphyrinogen III + 4 CO2 [RHEA:19865]
